N-acetylneuraminate degradation in Geosporobacter ferrireducens

Class: Amino-sugar metabolism. Proteins placed by automatic annotation (unreviewed entries).

Sub-pathway: D-fructose 6-phosphate from N-acetylneuraminate
Step 5 of 5: glucosamine-6-phosphate deaminase (EC 3.5.99.6). Genes: nagB (Gferi_12390, A0A1D8GHF4), nagB (Gferi_12595, A0A1D8GHF6), nagB (Gferi_15540, A0A1D8GJ31), nagB (Gferi_25515, A0A1D8GNU3)
  alpha-D-glucosamine 6-phosphate + H2O = beta-D-fructose 6-phosphate + NH4(+) [RHEA:12172]
